AGORA2 Gordonibacter pamelaeae ERR2221387: Valine, leucine, and isoleucine metabolism
Organism: Gordonibacter pamelaeae ERR2221387
25 reactions and 11 genes.
Reactions are grouped by the subsystem they have in other AGORA2 strains.

- (R)-2,3-Dihydroxy-3-methylpentanoate + NADP+ <-> (R)-3-Hydroxy-3-methyl-2-oxopentanoate + H+ + NADPH in the cytoplasm. (R)-2,3-Dihydroxy-3-methylpentanoate:NADP+ oxidoreductase (EC 1.1.1.86), encoded by ERR2221387.contigs.RAST.CDS.1961.
- (S)-2-Aceto-2-hydroxybutanoate <-> (R)-3-Hydroxy-3-methyl-2-oxopentanoate in the cytoplasm. (S)-2-Aceto-2-hydroxybutanoate isomerase (EC 1.1.1.86, 5.4.99.3), encoded by ERR2221387.contigs.RAST.CDS.1961.
- (S)-3-Hydroxyisobutyryl-CoA + H2O -> 3-hydroxy-2-methylpropanoate + CoA + H+ in the cytoplasm. 3-hydroxyisobutyryl-CoA hydrolase (EC 3.1.2.4), no gene assigned.
- 3-hydroxy-2-methylpropanoate + NAD+ -> H+ + (S)-Methylmalonate semialdehyde + NADH in the cytoplasm. 3-hydroxyisobutyrate dehydrogenase (EC 1.1.1.31), no gene assigned.
- CoA + (S)-Methylmalonate semialdehyde + NAD+ -> CO2 + NADH + Propanoyl-CoA in the cytoplasm. (S)-Methylmalonate semialdehyde:NAD+ oxidoreductase (CoA-propanoylating) (EC 1.2.1.27), no gene assigned.
- (R)-2,3-Dihydroxy-3-methylbutanoate -> 3-methyl-2-oxobutanoate + H2O in the cytoplasm. dihydroxy-acid dehydratase (2,3-dihydroxy-3-methylbutanoate) (EC 4.2.1.9), encoded by ERR2221387.contigs.RAST.CDS.1958.
- 3-Carboxy-3-hydroxy-4-methylpentanoate + CoA + H+ <-> 3-methyl-2-oxobutanoate + Acetyl-CoA + H2O in the cytoplasm. 3-methyl-2-oxobutanoate synthase (EC 2.3.3.13, 4.1.3.12), encoded by ERR2221387.contigs.RAST.CDS.1964.
- 3-methyl-2-oxobutanoate + CoA + NAD+ -> CO2 + isobutyryl-CoA(4-) + NADH in the cytoplasm. 2-oxoisovalerate dehydrogenase (acylating; 3-methyl-2-oxobutanoate) (EC 1.2.1.25), no gene assigned.
- 2 isobutyryl-CoA(4-) + O2 -> 2 2-Methylprop-2-enoyl-CoA + 2 H2O in the cytoplasm. acyl-CoA dehydrogenase (Isobutiryl-CoA) (EC 1.3.8.1), encoded by ERR2221387.contigs.RAST.CDS.3230 or ERR2221387.contigs.RAST.CDS.664.
- 2-Oxoglutarate + L-valine <-> 3-methyl-2-oxobutanoate + L-glutamate in the cytoplasm. Valine Transaminase (EC 2.6.1.42, 2.6.1.6), encoded by ERR2221387.contigs.RAST.CDS.2981.
- 2-Oxoglutarate + L-isoleucine <-> 3-methyl-2-oxopentanoate + L-glutamate in the cytoplasm. Isoleucine Transaminase (EC 2.6.1.42), encoded by ERR2221387.contigs.RAST.CDS.2981.
- 3-methyl-2-oxopentanoate + CoA + NAD+ -> 2-methylbutanoyl-CoA(4-) + CO2 + NADH in the cytoplasm. 2-oxoisovalerate dehydrogenase (acylating; 3-methyl-2-oxopentanoate) (EC 1.2.1.25), no gene assigned.
- 2 2-methylbutanoyl-CoA(4-) + O2 -> 2 2-methylcrotonoyl-CoA(4-) + 2 H2O in the cytoplasm. (S)-2-methylbutanoyl-CoA:oxygen 2,3-oxidoreductase (EC 1.3.8.1), encoded by ERR2221387.contigs.RAST.CDS.664 or ERR2221387.contigs.RAST.CDS.3230.
- 2-Oxoglutarate + L-leucine <-> 4-methyl-2-oxopentanoate + L-glutamate in the cytoplasm. Leucine Transaminase (EC 2.6.1.42, 2.6.1.6, 2.6.1.67), encoded by ERR2221387.contigs.RAST.CDS.2981.
- 4-methyl-2-oxopentanoate + CoA + NAD+ <-> CO2 + Isovaleryl-CoA + NADH in the cytoplasm. 2-oxoisovalerate dehydrogenase (acylating; 4-methyl-2-oxopentaoate) (EC 1.2.1.25), no gene assigned.
- (R)-2,3-Dihydroxy-3-methylpentanoate -> 3-methyl-2-oxopentanoate + H2O in the cytoplasm. Dihydroxy-acid dehydratase (2,3-dihydroxy-3-methylpentanoate) (EC 4.2.1.9), encoded by ERR2221387.contigs.RAST.CDS.1958.
- 3-Carboxy-2-hydroxy-4-methylpentanoate + NAD+ <-> 3-Carboxy-4-methyl-2-oxopentanoate + H+ + NADH in the cytoplasm. 3-isopropylmalate dehydrogenase (EC 1.1.1.85), encoded by ERR2221387.contigs.RAST.CDS.459.
- 3-Carboxy-2-hydroxy-4-methylpentanoate <-> 2-Isopropylmaleate + H2O in the cytoplasm. 3-isopropylmalate dehydratase (EC 4.2.1.33), encoded by ERR2221387.contigs.RAST.CDS.460 or ERR2221387.contigs.RAST.CDS.461 or (ERR2221387.contigs.RAST.CDS.460 and ERR2221387.contigs.RAST.CDS.461).
- 2-Isopropylmaleate + H2O <-> 3-Carboxy-3-hydroxy-4-methylpentanoate in the cytoplasm. 2-isopropylmalate hydratase (EC 4.2.1.33), encoded by ERR2221387.contigs.RAST.CDS.460 or ERR2221387.contigs.RAST.CDS.461 or (ERR2221387.contigs.RAST.CDS.461 and ERR2221387.contigs.RAST.CDS.460).
- (R)-2,3-Dihydroxy-3-methylbutanoate + NADP+ <-> (S)-2-Acetolactate + H+ + NADPH in the cytoplasm. ketol-acid reductoisomerase (2,3-dihydroxy-3-methylbutanoate) (EC 1.1.1.86), encoded by ERR2221387.contigs.RAST.CDS.1961.
- (S)-2-Acetolactate + Thiamine diphosphate <-> Hydroxy ethyl Thiamin diphosphate + Pyruvate in the cytoplasm. 2-Acetolactate pyruvate-lyase (carboxylating) (EC 2.2.1.6), encoded by ERR2221387.contigs.RAST.CDS.1960 and ERR2221387.contigs.RAST.CDS.1959.
- 2-Oxobutanoate + Hydroxy ethyl Thiamin diphosphate <-> (S)-2-Aceto-2-hydroxybutanoate + Thiamine diphosphate in the cytoplasm. (S)-2-Aceto-2-hydroxybutanoate pyruvate-lyase (carboxylating) (EC 2.2.1.6), encoded by ERR2221387.contigs.RAST.CDS.1960 and ERR2221387.contigs.RAST.CDS.1959.
- H+ + Pyruvate + Thiamine diphosphate -> CO2 + Hydroxy ethyl Thiamin diphosphate in the cytoplasm. pyruvatethiamin diphosphate acetaldehydetransferase (EC 2.2.1.6), encoded by ERR2221387.contigs.RAST.CDS.1959 and ERR2221387.contigs.RAST.CDS.1960.
- (S)-2-Acetolactate <-> 2-Oxo-3-hydroxyisovalerate in the cytoplasm. (S)-2-Acetolactate isomerase (EC 5.4.99.3, 1.1.1.86), encoded by ERR2221387.contigs.RAST.CDS.1961.
- (R)-2,3-Dihydroxy-3-methylbutanoate + NADP+ <-> 2-Oxo-3-hydroxyisovalerate + H+ + NADPH in the cytoplasm. ketol-acid reductoisomerase (2,3-dihydroxy-3-methylbutanoate) (EC 1.1.1.86), encoded by ERR2221387.contigs.RAST.CDS.1961.